Organism: Westerdykella ornata. Proteins placed by automatic annotation (unreviewed entries).

Sub-pathway: chorismate from D-erythrose 4-phosphate and phosphoenolpyruvate
Step 1 of 7: 3-deoxy-7-phosphoheptulonate synthase (EC 2.5.1.54). Genes: EI97DRAFT_392496 (A0A6A6JTH6)
  D-erythrose 4-phosphate + phosphoenolpyruvate + H2O = 7-phospho-2-dehydro-3-deoxy-D-arabino-heptonate + phosphate [RHEA:14717]
Step 6 of 7: 3-phosphoshikimate 1-carboxyvinyltransferase (EC 2.5.1.19); 3-dehydroquinate synthase (EC 4.2.3.4); 3-dehydroquinate dehydratase (EC 4.2.1.10); shikimate dehydrogenase (NADP(+)) (EC 1.1.1.25); shikimate kinase (EC 2.7.1.71). Genes: EI97DRAFT_492536 (A0A6A6JS15)
  3-phosphoshikimate + phosphoenolpyruvate = 5-O-(1-carboxyvinyl)-3-phosphoshikimate + phosphate [RHEA:21256]
  7-phospho-2-dehydro-3-deoxy-D-arabino-heptonate = 3-dehydroquinate + phosphate [RHEA:21968]
  3-dehydroquinate = 3-dehydroshikimate + H2O [RHEA:21096]
  shikimate + NADP(+) = 3-dehydroshikimate + NADPH + H(+) [RHEA:17737]
  shikimate + ATP = 3-phosphoshikimate + ADP + H(+) [RHEA:13121]

Not placed at a step:
Other members. Genes: EI97DRAFT_282042 (A0A6A6JN54)

Pathway: chorismate biosynthesis (metabolic intermediate biosynthesis) in Westerdykella ornata.
